Lipoprotein biosynthesis (N-acyl transfer) in Pseudoalteromonas rubra

Class: Protein modification. Proteins placed by automatic annotation (unreviewed entries).

Member: apolipoprotein N-acyltransferase (EC 2.3.1.269). Genes: lnt (TW77_00055, A0A0F4R163)
  N-terminal S-1,2-diacyl-sn-glyceryl-L-cysteinyl-[lipoprotein] + a glycerophospholipid = N-acyl-S-1,2-diacyl-sn-glyceryl-L-cysteinyl-[lipoprotein] + a 2-acyl-sn-glycero-3-phospholipid + H(+) [RHEA:48228]
